Organism: Zea mays

Ligands in cell-cell communication lists:
B6U4D1: listed by PlantPhoneDB; from orthologs

Receptor: LOC103626758